Organism: Capsicum annuum
Source: MapMan bin assignment (PLAZA 5.0)

Genes assigned to this bin (1):
- CAN.G226.26

MapMan bin: RNA processing > RNA 3'-end processing > mRNA polyadenylation > Cleavage Factor II (CF-IIm) complex > component Clp1
Identifier: 16.3.1.5.1
Parent bin: RNA processing > RNA 3'-end processing > mRNA polyadenylation > Cleavage Factor II (CF-IIm) complex
